Chlorella Ohadii GEM (fayazsoleymani/c_ohadii_GEM): genome-scale metabolic model of Chlorella ohadii
File eciCO1515_mixo.mat in the GitHub repository fayazsoleymani/c_ohadii_GEM.

The model has 5833 reactions, 5285 metabolites and 1515 genes. Metabolites by compartment: cytoplasm 1697, 0 1590, mitochondrion 521, chloroplast 468, endoplasmicReticulum 463, boundary 173, thylakoidPlastid 122, extracellular 112, peroxisome 87, lysosomeVacuole 52.
The model file names no subsystems; reactions are grouped by the subsystem or pathway that their identifiers have in BiGG, VMH, KEGG or MetaCyc, so a group may be only a fragment of its pathway.

Subsystems (reactions, genes):
- Transport: 1734, 177
- Reactions with no subsystem: 1712, 238
- SLIME pseudo reaction: 78, 0
- glycolipid desaturation: 63, 4
- Fatty acid elongation: 59, 14
- Steroid hormone biosynthesis: 47, 11
- Fatty Acid Degradation: 41, 5
- export: 41, 0
- Selenocompound metabolism: 39, 9
- Metabolism of xenobiotics by cytochrome P450: 33, 4
- Phenylpropanoid biosynthesis: 31, 10
- palmitate biosynthesis II (bacteria and plant cytoplasm): 29, 18
- Purine metabolism: 28, 25
- Cyanoamino acid metabolism: 27, 7
- Cysteine and methionine metabolism: 24, 11
- Fatty acid biosynthesis: 23, 26
- Exchange and demand reactions: 23, 0
- Histidine metabolism: 22, 2
- Valine, leucine and isoleucine biosynthesis: 22, 5
- tRNA charging: 21, 33
- Glycerophospholipid metabolism: 21, 20
- Galactose metabolism: 21, 12
- Porphyrin and chlorophyll metabolism: 20, 9
- Pyrimidine metabolism: 20, 17
- Valine, leucine and isoleucine degradation: 20, 9
- Ac/N-end rule pathway: 19, 7
- Glycolysis / Gluconeogenesis: 19, 30
- Starch and sucrose metabolism: 19, 7
- Drug metabolism - other enzymes: 19, 23
- myristate biosynthesis (mitochondria): 18, 6
- Glycine, serine and threonine metabolism: 18, 15
- Tyrosine metabolism: 18, 0
- Arginine and proline metabolism: 16, 26
- Fructose and mannose metabolism: 16, 17
- Calvin-Benson-Bassham cycle: 15, 21
- folate transformations II (plants): 15, 16
- protein N-glycosylation initial phase (eukaryotic): 15, 14
- folate transformations I: 13, 15
- folate transformations III (E. coli): 13, 16
- very long chain fatty acid biosynthesis II: 13, 8
- gluconeogenesis I: 13, 33
- formaldehyde assimilation III (dihydroxyacetone cycle): 12, 22
- protein N-glycosylation processing phase (plants and animals): 12, 7
- Arachidonic acid metabolism: 12, 6
- methylaspartate cycle: 12, 22
- Retinol metabolism: 12, 16
- gluconeogenesis II (Methanobacterium thermoautotrophicum): 11, 24
- gluconeogenesis III: 11, 27
- Glucosinolate biosynthesis: 11, 2
- glycolysis I (from glucose 6-phosphate): 11, 25
- octanoyl-[acyl-carrier protein] biosynthesis (mitochondria, yeast): 11, 8
- Pyruvate metabolism: 11, 1
- Drug metabolism - cytochrome P450: 11, 14
- photorespiration: 10, 14
- phytosterol biosynthesis (plants): 10, 6
- detoxification of reactive carbonyls in chloroplasts: 10, 6
- Arg/N-end rule pathway (eukaryotic): 10, 7
- glycolysis III (from glucose): 10, 21
- glycolysis II (from fructose 6-phosphate): 10, 23
- glycolysis IV (plant cytosol): 10, 21
- TCA cycle III (animals): 10, 23
- purine nucleobases degradation II (anaerobic): 10, 8
- partial TCA cycle (obligate autotrophs): 10, 25
- mixed acid fermentation: 10, 21
- Vitamin B6 metabolism: 10, 2
- Tryptophan metabolism: 10, 17
- galactolipid synthesis, prokaryotic pathway: 10, 2
- sulfolipid synthesis, prokaryotic pathway: 10, 3
- Caprolactam degradation: 10, 0
- TCA cycle V (2-oxoglutarate:ferredoxin oxidoreductase): 9, 22
- TCA cycle IV (2-oxoglutarate decarboxylase): 9, 21
- protein ubiquitination: 9, 30
- L-histidine biosynthesis: 9, 8
- TCA cycle II (plants and fungi): 9, 21
- reductive TCA cycle I: 9, 16
- TCA cycle I (prokaryotic): 9, 21
- oleate beta-oxidation: 9, 13
- Bifidobacterium shunt: 8, 16
- Rubisco shunt: 8, 10
- molybdenum cofactor biosynthesis: 8, 10
- Carotenoid biosynthesis: 8, 9
- tRNA methylation (yeast): 8, 9
- heterolactic fermentation: 8, 16
- C4 photosynthetic carbon assimilation cycle, NAD-ME type: 8, 23
- L-glutamine biosynthesis III: 8, 14
- methylerythritol phosphate pathway II: 8, 7
- One carbon pool by folate: 8, 5
- 3-hydroxypropanoate/4-hydroxybutanate cycle: 8, 12
- formaldehyde assimilation I (serine pathway): 8, 13
- 3,8-divinyl-chlorophyllide a biosynthesis I (aerobic, light-dependent): 7, 19
- L-valine degradation I: 7, 7
- pyrimidine deoxyribonucleotides de novo biosynthesis I: 7, 12
- superpathway of pyrimidine deoxyribonucleotides de novo biosynthesis (E. coli): 7, 12
- L-tryptophan biosynthesis: 7, 5
- vitamin E biosynthesis (tocopherols): 7, 6
- flavin biosynthesis I (bacteria and plants): 7, 8
- glycerol degradation to butanol: 7, 13
- C4 photosynthetic carbon assimilation cycle, PEPCK type: 7, 19
- methylerythritol phosphate pathway I: 7, 6
- jasmonic acid biosynthesis: 7, 10
- L-lysine biosynthesis VI: 7, 11
- anaerobic energy metabolism (invertebrates, mitochondrial): 7, 19
- glycolysis V (Pyrococcus): 7, 14
- 3-hydroxypropanoate cycle: 7, 11
- ethylene biosynthesis V (engineered): 7, 15
- TCA cycle VII (acetate-producers): 7, 14
- Aminobenzoate degradation: 7, 2
- trans-lycopene biosynthesis II (oxygenic phototrophs and green sulfur bacteria): 6, 6
- formaldehyde assimilation II (assimilatory RuMP Cycle): 6, 10
- (S)-lactate fermentation to propanoate, acetate and hydrogen: 6, 10
- reductive acetyl coenzyme A pathway I (homoacetogenic bacteria): 6, 4
- 3,8-divinyl-chlorophyllide a biosynthesis III (aerobic, light independent): 6, 18
- adenosine nucleotides degradation I: 6, 8
- pyrimidine deoxyribonucleotides de novo biosynthesis III: 6, 10
- L-arginine biosynthesis II (acetyl cycle): 6, 7
- pyridine nucleotide cycling (plants): 6, 9
- flavin biosynthesis III (fungi): 6, 7
- superpathway of glucose and xylose degradation: 6, 14
- plasmalogen biosynthesis: 6, 5
- chlorophyll cycle: 6, 10
- UMP biosynthesis I: 6, 6
- tetrapyrrole biosynthesis I (from glutamate): 6, 7
- tRNA-uridine 2-thiolation (cytoplasmic): 6, 6
- L-citrulline biosynthesis: 6, 7
- S-methyl-5-thio-alpha-D-ribose 1-phosphate degradation I: 6, 4
- L-lysine biosynthesis I: 6, 10
- L-lysine biosynthesis II: 6, 10
- noradrenaline and adrenaline degradation: 6, 14
- sphingolipid biosynthesis (plants): 6, 7
- glutathione-mediated detoxification II: 6, 12
- phenylpropanoid biosynthesis: 6, 9
- reductive TCA cycle II: 6, 10
- Phenylalanine, tyrosine and tryptophan biosynthesis: 6, 3
- Pentose phosphate pathway: 6, 17
- Porphyrin metabolism: 6, 9
- Chloroalkane and chloroalkene degradation: 6, 0
- diacylglycerol synthesis, chloroplast: 6, 2
- phosphatidylglycerol synthesis, chloroplast: 6, 2
- Fluorobenzoate degradation: 6, 0
- purine deoxyribonucleosides salvage: 5, 7
- neurosporene biosynthesis: 5, 2
- incomplete reductive TCA cycle: 5, 11
- carotenoid cleavage: 5, 2
- inosine-5'-phosphate biosynthesis II: 5, 4
- crotonyl-CoA/ethylmalonyl-CoA/hydroxybutyryl-CoA cycle (engineered): 5, 9
- glyoxylate cycle: 5, 16
- pyrimidine deoxyribonucleosides salvage: 5, 5
- ppGpp metabolism: 5, 7
- type I lipoteichoic acid biosynthesis (S. aureus): 5, 10
- mycolate biosynthesis: 5, 1
- pyrimidine deoxyribonucleotides biosynthesis from CTP: 5, 12
- 2-carboxy-1,4-naphthoquinol biosynthesis: 5, 3
- L-ascorbate biosynthesis I (L-galactose pathway): 5, 6
- flavin biosynthesis II (archaea): 5, 6
- sucrose biosynthesis I (from photosynthesis): 5, 17
- formate assimilation into 5,10-methylenetetrahydrofolate: 5, 3
- UMP biosynthesis II: 5, 5
- UMP biosynthesis III: 5, 5
- inositol diphosphates biosynthesis: 5, 2
- 1D-myo-inositol hexakisphosphate biosynthesis V (from Ins(1,3,4)P3): 5, 3
- 5-aminoimidazole ribonucleotide biosynthesis I: 5, 5
- chorismate biosynthesis from 3-dehydroquinate: 5, 6
- sanguinarine and macarpine biosynthesis: 5, 4
- aliphatic glucosinolate biosynthesis, side chain elongation cycle: 5, 4
- L-lysine biosynthesis III: 5, 9
- L-isoleucine biosynthesis II: 5, 9
- glutathione-mediated detoxification I: 5, 9
- L-valine biosynthesis: 5, 7
- glycine betaine degradation I: 5, 4
- cobalamin salvage (eukaryotic): 5, 3
- formaldehyde oxidation VII (THF pathway): 5, 4
- Glycerolipid metabolism: 5, 13
- L-leucine biosynthesis: 5, 9
- (8E,10E)-dodeca-8,10-dienol biosynthesis: 5, 8
- Tropane, piperidine and pyridine alkaloid biosynthesis: 5, 2
- Biosynthesis of unsaturated fatty acids: 5, 10
- starch synthesis: 5, 4
- TCA cycle VI (Helicobacter): 5, 9
- NAD de novo biosynthesis I (from aspartate): 4, 5
- phenylethanol biosynthesis: 4, 5
- pentose phosphate pathway (non-oxidative branch): 4, 4
- inosine-5'-phosphate biosynthesis I: 4, 3
- L-glutamate degradation IV: 4, 4
- chlorophyll a biosynthesis II: 4, 2
- CDP-diacylglycerol biosynthesis II: 4, 8
- CDP-diacylglycerol biosynthesis I: 4, 12
- coenzyme A biosynthesis II (eukaryotic): 4, 4
- guanosine ribonucleotides de novo biosynthesis: 4, 9
- pyrimidine deoxyribonucleotides de novo biosynthesis IV: 4, 11
- phenylpropanoids methylation (ice plant): 4, 1
- L-tryptophan degradation X (mammalian, via tryptamine): 4, 16
- vitamin E biosynthesis (tocotrienols): 4, 4
- L-arginine biosynthesis IV (archaebacteria): 4, 6
- L-arginine biosynthesis III (via N-acetyl-L-citrulline): 4, 6
- NAD salvage pathway V (PNC V cycle): 4, 6
- NAD salvage pathway I (PNC VI cycle): 4, 5
- 1,3-propanediol biosynthesis (engineered): 4, 9
- fatty acid beta-oxidation VI (mammalian peroxisome): 4, 9
- fatty acid beta-oxidation II (plant peroxisome): 4, 9
- Entner-Doudoroff pathway I: 4, 8
- botryococcenes and methylated squalene biosynthesis: 4, 2
- toxoflavin biosynthesis: 4, 6
- L-phenylalanine degradation IV (mammalian, via side chain): 4, 11
- folate polyglutamylation: 4, 4
- 1D-myo-inositol hexakisphosphate biosynthesis I (from Ins(1,4,5)P3): 4, 2
- astaxanthin biosynthesis (bacteria, fungi, algae): 4, 1
- L-Ndelta-acetylornithine biosynthesis: 4, 4
- phospholipid desaturation: 4, 2
- superpathway of 5-aminoimidazole ribonucleotide biosynthesis: 4, 4
- 5-aminoimidazole ribonucleotide biosynthesis II: 4, 4
- 1-butanol autotrophic biosynthesis (engineered): 4, 12
- siroheme biosynthesis: 4, 1
- factor 430 biosynthesis: 4, 2
- L-tryptophan degradation XI (mammalian, via kynurenine): 4, 2
- phosphatidylcholine biosynthesis II: 4, 2
- L-proline biosynthesis II (from arginine): 4, 5
- mangrove triterpenoid biosynthesis: 4, 1
- sucrose degradation V (sucrose alpha-glucosidase): 4, 8
- diacylglycerol and triacylglycerol biosynthesis: 4, 13
- L-phenylalanine biosynthesis I: 4, 9
- L-tyrosine biosynthesis II: 4, 5
- L-phenylalanine biosynthesis II: 4, 4
- biotin-carboxyl carrier protein assembly: 4, 3
- suberin monomers biosynthesis: 4, 6
- astaxanthin biosynthesis (flowering plants): 4, 2
- fatty acid biosynthesis initiation (bacteria and plants): 4, 4
- fatty acid biosynthesis initiation (plant mitochondria): 4, 4
- ceramide and sphingolipid recycling and degradation (yeast): 4, 11
- Entner-Doudoroff pathway II (non-phosphorylative): 4, 7
- glyoxylate assimilation: 4, 7
- fatty acid elongation -- saturated: 4, 12
- pyridoxal 5'-phosphate salvage II (plants): 4, 2
- pyridoxal 5'-phosphate salvage I: 4, 2
- sucrose degradation II (sucrose synthase): 4, 8
- seleno-amino acid biosynthesis (plants): 4, 16
- aerobic respiration I (cytochrome c): 4, 17
- C4 photosynthetic carbon assimilation cycle, NADP-ME type: 4, 13
- 3-methylbutanol biosynthesis (engineered): 4, 7
- stearate biosynthesis I (animals): 4, 17
- choline biosynthesis I: 4, 3
- serotonin and melatonin biosynthesis: 4, 7
- abscisic acid biosynthesis: 4, 2
- Amino sugar and nucleotide sugar metabolism: 4, 8
- alpha-Linolenic acid metabolism: 4, 2
- diacylglycerol synthesis, endoplasmic reticulum: 4, 1
- acyl editing: 4, 1
- pyruvate fermentation to propanoate I: 4, 7
- Thiamine metabolism: 4, 0
- NAD biosynthesis from 2-amino-3-carboxymuconate semialdehyde: 3, 4
- allantoin degradation to ureidoglycolate II (ammonia producing): 3, 3
- pentose phosphate pathway (partial): 3, 3
- L-selenocysteine biosynthesis II (archaea and eukaryotes): 3, 4
- 3,8-divinyl-chlorophyllide a biosynthesis II (anaerobic): 3, 12
- L-ascorbate biosynthesis IV: 3, 2
- adenosine ribonucleotides de novo biosynthesis: 3, 5
- 3-phosphoinositide degradation: 3, 2
- 3-phosphoinositide biosynthesis: 3, 4
- L-threonine degradation III (to methylglyoxal): 3, 2
- aminopropanol phosphate biosynthesis II: 3, 2
- stellatic acid biosynthesis: 3, 3
- GABA shunt: 3, 4
- very long chain fatty acid biosynthesis I: 3, 7
- CDP-diacylglycerol biosynthesis III: 3, 6
- coenzyme A biosynthesis I (prokaryotic): 3, 3
- pyrimidine deoxyribonucleotide phosphorylation: 3, 6
- pyrimidine deoxyribonucleotides de novo biosynthesis II: 3, 8
- alkane oxidation: 3, 2
- (S)-reticuline biosynthesis I: 3, 3
- diphthamide biosynthesis II (eukaryotes): 3, 3
- L-arginine biosynthesis I (via L-ornithine): 3, 5
- L-asparagine degradation III (mammalian): 3, 4
- NAD salvage pathway II (PNC IV cycle): 3, 4
- protein NEDDylation: 3, 10
- methyl ketone biosynthesis (engineered): 3, 8
- adenine salvage: 3, 3
- mRNA capping I: 3, 2
- D-myo-inositol (1,4,5)-trisphosphate degradation: 3, 5
- L-tyrosine degradation I: 3, 4
- cardiolipin biosynthesis II: 3, 4
- ajugose biosynthesis II (galactinol-independent): 3, 1
- tetrahydrofolate biosynthesis: 3, 5
- 6-gingerol analog biosynthesis (engineered): 3, 6
- D-myo-inositol (1,4,5,6)-tetrakisphosphate biosynthesis: 3, 2
- 1D-myo-inositol hexakisphosphate biosynthesis IV (Dictyostelium): 3, 3
- 1D-myo-inositol hexakisphosphate biosynthesis II (mammalian): 3, 3
- cholesterol biosynthesis (algae, late side-chain reductase): 3, 3
- NAD/NADH phosphorylation and dephosphorylation: 3, 18
- tRNA-uridine 2-thiolation and selenation (bacteria): 3, 7
- assimilatory sulfate reduction II: 3, 7
- L-proline biosynthesis I (from L-glutamate): 3, 4
- L-ornithine biosynthesis II: 3, 3
- 4-aminobutanoate degradation V: 3, 3
- UDP-N-acetyl-D-glucosamine biosynthesis II: 3, 4
- UDP-N-acetyl-D-galactosamine biosynthesis II: 3, 4
- L-asparagine biosynthesis III (tRNA-dependent): 3, 7
- reactive oxygen species degradation: 3, 10
- ethylene biosynthesis III (microbes): 3, 8
- sphingolipid biosynthesis (yeast): 3, 3
- cob(II)yrinate a,c-diamide biosynthesis I (early cobalt insertion): 3, 1
- L-methionine biosynthesis IV (archaea): 3, 7
- L-methionine biosynthesis I: 3, 5
- L-methionine biosynthesis II (plants): 3, 4
- secologanin and strictosidine biosynthesis: 3, 4
- L-tryptophan degradation VI (via tryptamine): 3, 12
- L-homomethionine biosynthesis: 3, 6
- L-leucine degradation I: 3, 5
- superpathway of heme b biosynthesis from uroporphyrinogen-III: 3, 8
- heme b biosynthesis I (aerobic): 3, 8
- inosine-5'-phosphate biosynthesis III: 3, 3
- lutein biosynthesis: 3, 7
- glutaminyl-tRNAgln biosynthesis via transamidation: 3, 7
- protein O-mannosylation I (yeast): 3, 2
- ubiquinol-10 biosynthesis (prokaryotic): 3, 2
- phylloquinol biosynthesis: 3, 3
- L-isoleucine biosynthesis I (from threonine): 3, 6
- L-isoleucine biosynthesis IV: 3, 6
- L-isoleucine biosynthesis III: 3, 6
- 6-hydroxymethyl-dihydropterin diphosphate biosynthesis I: 3, 3
- guadinomine B biosynthesis: 3, 4
- tetrapyrrole biosynthesis II (from glycine): 3, 4
- thiazole biosynthesis I (facultative anaerobic bacteria): 3, 4
- thiazole biosynthesis II (aerobic bacteria): 3, 4
- plastoquinol-9 biosynthesis I: 3, 4
- pentose phosphate pathway (oxidative branch) I: 3, 6
- fatty acid beta-oxidation I (generic): 3, 4
- xanthohumol biosynthesis: 3, 6
- L-tyrosine biosynthesis III: 3, 4
- superpathway of ergosterol biosynthesis I: 3, 3
- coumarins biosynthesis (engineered): 3, 5
- L-alanine biosynthesis I: 3, 2
- L-valine degradation II: 3, 2
- ceramide de novo biosynthesis: 3, 3
- dipicolinate biosynthesis: 3, 6
- aerobic respiration III (alternative oxidase pathway): 3, 17
- palmitoleate biosynthesis I (from (5Z)-dodec-5-enoate): 3, 2
- stearate biosynthesis II (bacteria and plants): 3, 4
- ubiquinol-10 biosynthesis (eukaryotic): 3, 3
- 3-dehydroquinate biosynthesis II (archaea): 3, 6
- protein N-glycosylation processing phase (yeast): 3, 3
- lipoate biosynthesis and incorporation IV (yeast): 3, 2
- propanoyl-CoA degradation II: 3, 3
- pyruvate decarboxylation to acetyl CoA: 3, 8
- ascorbate glutathione cycle: 3, 4
- 4-amino-2-methyl-5-phosphomethylpyrimidine biosynthesis: 3, 2
- Entner-Doudoroff pathway III (semi-phosphorylative): 3, 5
- photosynthetic 3-hydroxybutanoate biosynthesis (engineered): 3, 10
- tetrahydrofolate salvage from 5,10-methenyltetrahydrofolate: 3, 4
- sucrose biosynthesis II: 3, 7
- purine nucleobases degradation I (anaerobic): 3, 4
- noscapine biosynthesis: 3, 2
- chelerythrine biosynthesis: 3, 4
- epoxysqualene biosynthesis: 3, 2
- superpathway of glyoxylate cycle and fatty acid degradation: 3, 6
- Steroid biosynthesis: 3, 7
- 6-hydroxymethyl-dihydropterin diphosphate biosynthesis III (Chlamydia): 3, 4
- ascorbate recycling (cytosolic): 3, 4
- cholesterol biosynthesis I: 3, 4
- leucopelargonidin and leucocyanidin biosynthesis: 3, 2
- formaldehyde oxidation I: 3, 6
- nicotine degradation I (pyridine pathway): 3, 5
- superpathway of fermentation (Chlamydomonas reinhardtii): 3, 5
- Ascorbate and aldarate metabolism: 3, 7
- Alanine, aspartate and glutamate metabolism: 3, 3
- sphingosine and sphingosine-1-phosphate metabolism: 3, 10
- Sphingolipid metabolism: 3, 5
- Pantothenate and CoA biosynthesis: 3, 4
- fatty acid salvage: 3, 8
- bile acid biosynthesis, neutral pathway: 3, 5
- pentacyclic triterpene biosynthesis: 3, 1
- 2,3-cis-flavanols biosynthesis: 3, 1
- betalamic acid biosynthesis: 3, 2
- capsanthin and capsorubin biosynthesis: 3, 2
- caffeine degradation IV (bacteria, via demethylation and oxidation): 3, 1
- Sesquiterpenoid and triterpenoid biosynthesis: 3, 1
- betacyanin biosynthesis: 3, 0
- betaxanthin biosynthesis (via dopaxanthin): 3, 0
- Isoquinoline alkaloid biosynthesis: 3, 1
- Flavonoid biosynthesis: 3, 2
- Folate biosynthesis: 3, 3
- Prodigiosin biosynthesis: 3, 12
- phosphatidic acid synthesis, chloroplast: 3, 1
- lysophosphatidic acid synthesis, endoplasmic reticulum: 3, 1
- phosphatidic acid synthesis, endoplasmic reticulum: 3, 0
- L-homoserine biosynthesis: 3, 5
- glucosylglycerol biosynthesis: 3, 7
- starch biosynthesis: 3, 7
- glycine biosynthesis III: 3, 3
- 4-hydroxy-2(1H)-quinolone biosynthesis: 3, 2
- acridone alkaloid biosynthesis: 3, 2
- phytyl diphosphate biosynthesis: 3, 1
- glycine betaine degradation II (mammalian): 3, 3
- glycine biosynthesis I: 3, 3
- propanoyl CoA degradation I: 3, 4
- nicotine biosynthesis: 2, 2
- superpathway of nicotine biosynthesis: 2, 2
- trans-lycopene biosynthesis I: 2, 2
- okenone biosynthesis: 2, 3
- Methanobacterium thermoautotrophicum biosynthetic metabolism: 2, 5
- L-selenocysteine biosynthesis I (bacteria): 2, 3
- methylglyoxal degradation V: 2, 4
- photosynthesis light reactions: 2, 22
- D-xylose degradation IV: 2, 6
- chitin degradation to ethanol: 2, 10
- 8-oxo-(d)GTP detoxification I: 2, 2
- tRNA-uridine 2-thiolation (yeast mitochondria): 2, 6
- L-methionine degradation I (to L-homocysteine): 2, 3
- S-adenosyl-L-methionine cycle II: 2, 3
- sterol:steryl ester interconversion (yeast): 2, 1
- trans, trans-farnesyl diphosphate biosynthesis: 2, 3
- methyl phomopsenoate biosynthesis: 2, 1
- all-trans-farnesol biosynthesis: 2, 3
- bisabolene biosynthesis (engineered): 2, 3
- 4-aminobutanoate degradation I: 2, 2
- inosine 5'-phosphate degradation: 2, 5
- S-methyl-5'-thioadenosine degradation I: 2, 2
- gallate biosynthesis: 2, 1
- diphthamide biosynthesis I (archaea): 2, 2
- urea cycle: 2, 3
- nitric oxide biosynthesis II (mammals): 2, 7
- putrescine degradation III: 2, 4
- fatty acid beta-oxidation V (unsaturated, odd number, di-isomerase-dependent): 2, 6
- phosphatidate metabolism, as a signaling molecule: 2, 2
- UTP and CTP de novo biosynthesis: 2, 3
- GDP-mannose biosynthesis: 2, 3
- pyrimidine deoxyribonucleotides dephosphorylation: 2, 2
- glycerol-3-phosphate shuttle: 2, 2
- mitomycin biosynthesis: 2, 2
- fatty acid beta-oxidation VII (yeast peroxisome): 2, 6
- polymethylated myricetin biosynthesis (tomato): 2, 1
- syringetin biosynthesis: 2, 1
- urea degradation I: 2, 3
- C20 prostanoid biosynthesis: 2, 6
- adenine and adenosine salvage II: 2, 2
- L-threonine biosynthesis: 2, 2
- chlorophyll a degradation II: 2, 2
- menthol biosynthesis: 2, 1
- phenolphthiocerol biosynthesis: 2, 2
- tetrahydromethanopterin biosynthesis: 2, 3
- sulfoquinovosyl diacylglycerol biosynthesis: 2, 3
- cardiolipin biosynthesis III: 2, 3
- phosphatidylglycerol biosynthesis I (plastidic): 2, 3
- phosphatidylglycerol biosynthesis II (non-plastidic): 2, 3
- cardiolipin biosynthesis I: 2, 3
- cholesterol biosynthesis II (via 24,25-dihydrolanosterol): 2, 2
- roseoflavin biosynthesis: 2, 1
- alpha-dystroglycan glycosylation: 2, 3
- butanol and isobutanol biosynthesis (engineered): 2, 2
- ethylene biosynthesis I (plants): 2, 2
- octane oxidation: 2, 2
- guanosine deoxyribonucleotides de novo biosynthesis I: 2, 9
- guanosine deoxyribonucleotides de novo biosynthesis II: 2, 9
- elloramycin biosynthesis: 2, 2
- factor 420 biosynthesis: 2, 1
- phosphatidylinositol biosynthesis I (bacteria): 2, 2
- myo-inositol biosynthesis: 2, 4
- 1D-myo-inositol hexakisphosphate biosynthesis III (Spirodela polyrrhiza): 2, 2
- echinenone and zeaxanthin biosynthesis (Synechocystis): 2, 1
- zeaxanthin biosynthesis: 2, 1
- D-myo-inositol (3,4,5,6)-tetrakisphosphate biosynthesis: 2, 2
- violdelphin biosynthesis: 2, 1
- dolichol and dolichyl phosphate biosynthesis: 2, 2
- procollagen hydroxylation and glycosylation: 2, 19
- traumatin and (Z)-3-hexen-1-yl acetate biosynthesis: 2, 5
- superoxide radicals degradation: 2, 5
- D-xylose degradation III: 2, 5
- D-xylose degradation V: 2, 5
- D-serine degradation: 2, 1
- (7Z,10Z,13Z)-hexadecatrienoate biosynthesis: 2, 3
- 5-oxo-L-proline metabolism: 2, 3
- UDP-beta-L-rhamnose biosynthesis: 2, 2
- cob(II)yrinate a,c-diamide biosynthesis II (late cobalt incorporation): 2, 1
- trans-zeatin biosynthesis: 2, 1
- L-tryptophan degradation to 2-amino-3-carboxymuconate semialdehyde: 2, 2
- 3-hydroxy-4-methyl-anthranilate biosynthesis II: 2, 2
- 3-hydroxy-4-methyl-anthranilate biosynthesis I: 2, 2
- cell-surface glycoconjugate-linked phosphocholine biosynthesis: 2, 3
- type IV lipoteichoic acid biosynthesis (S. pneumoniae): 2, 3
- phosphatidylcholine biosynthesis I: 2, 3
- indole-3-acetate biosynthesis II: 2, 3
- thiazole biosynthesis III: 2, 1
- arachidonate metabolites biosynthesis: 2, 2
- L-proline biosynthesis III (from L-ornithine): 2, 3
- L-ornithine degradation II (Stickland reaction): 2, 3
- L-arginine degradation VI (arginase 2 pathway): 2, 3
- aromatic biogenic amine degradation (bacteria): 2, 11
- holomycin biosynthesis: 2, 2
- hyperforin and adhyperforin biosynthesis: 2, 1
- ceramide degradation (generic): 2, 2
- pyruvate fermentation to (R)-acetoin II: 2, 5
- dehydroscoulerine biosynthesis: 2, 1
- complex N-linked glycan biosynthesis (plants): 2, 3
- assimilatory sulfate reduction III: 2, 7
- CMP-3-deoxy-D-manno-octulosonate biosynthesis: 2, 3
- oxalate degradation VI: 2, 2
- phosphopantothenate biosynthesis I: 2, 2
- adenine and adenosine salvage III: 2, 2
- cyanate degradation: 2, 5
- linoleate biosynthesis I (plants): 2, 2
- nepetalactone biosynthesis: 2, 3
- NAD/NADP-NADH/NADPH mitochondrial interconversion (yeast): 2, 6
- NAD/NADP-NADH/NADPH cytosolic interconversion (yeast): 2, 5
- ergothioneine biosynthesis I (bacteria): 2, 2
- plastoquinol-9 biosynthesis II: 2, 2
- homoglutathione biosynthesis: 2, 2
- putrescine biosynthesis II: 2, 3
- L-arginine degradation IV (arginine decarboxylase/agmatine deiminase pathway): 2, 3
- L-lysine biosynthesis V: 2, 2
- L-tyrosine biosynthesis I: 2, 3
- bacilysin biosynthesis: 2, 3
- salinosporamide A biosynthesis: 2, 3
- ergosterol biosynthesis I: 2, 2
- capsaicin biosynthesis: 2, 2
- solasodine glycosylation: 2, 1
- candicidin biosynthesis: 2, 3
- isorenieratene biosynthesis I (actinobacteria): 2, 2
- beta-carotene biosynthesis: 2, 2
- cyclooctatin biosynthesis: 2, 3
- allantoin degradation to glyoxylate II: 2, 2
- L-proline degradation: 2, 2
- nitroglycerin degradation: 2, 1
- spermine and spermidine degradation III: 2, 3
- spermine and spermidine degradation I: 2, 4
- UDP-alpha-D-glucuronate biosynthesis (from myo-inositol): 2, 2
- L-alanine degradation II (to D-lactate): 2, 4
- D-myo-inositol (1,4,5)-trisphosphate biosynthesis: 2, 3
- capsiconiate biosynthesis: 2, 3
- galactolipid biosynthesis I: 2, 2
- NAD salvage pathway III (to nicotinamide riboside): 2, 3
- streptovaricin biosynthesis: 2, 1
- nitrate reduction VI (assimilatory): 2, 5
- nitrate reduction II (assimilatory): 2, 3
- adenosine deoxyribonucleotides de novo biosynthesis II: 2, 7
- adenosine deoxyribonucleotides de novo biosynthesis: 2, 7
- fatty acid biosynthesis initiation (mitochondria): 2, 2
- mupirocin biosynthesis: 2, 2
- 2-oxoglutarate decarboxylation to succinyl-CoA: 2, 3
- pyruvate fermentation to ethanol III: 2, 2
- reductive monocarboxylic acid cycle: 2, 2
- pyruvate fermentation to acetate VI: 2, 4
- (5Z)-dodecenoate biosynthesis I: 2, 1
- chlorophyll a biosynthesis I: 2, 2
- nitrite reduction (hemoglobin): 2, 1
- guanosine nucleotides degradation I: 2, 3
- phosphatidylethanolamine biosynthesis II: 2, 3
- putrescine degradation IV: 2, 2
- phycocyanobilin biosynthesis: 2, 2
- phycoviolobilin biosynthesis: 2, 2
- phosalacine biosynthesis: 2, 1
- phosphinothricin tripeptide biosynthesis: 2, 1
- cyanidin 3,7-diglucoside polyacylation biosynthesis: 2, 1
- nitrate reduction V (assimilatory): 2, 6
- 8-amino-7-oxononanoate biosynthesis I: 2, 1
- UDP-alpha-D-glucose biosynthesis I: 2, 5
- stachyose degradation: 2, 4
- Ubiquinone and other terpenoid-quinone biosynthesis: 2, 1
- fatty acid beta-oxidation I: 2, 3
- palmitoleate biosynthesis II (plants and bacteria): 2, 3
- L-cysteine biosynthesis I: 2, 8
- aerobic respiration II (cytochrome c) (yeast): 2, 4
- L-citrulline degradation: 2, 3
- 4-aminobutanoate degradation III: 2, 2
- biotin biosynthesis from 8-amino-7-oxononanoate II: 2, 2
- biotin biosynthesis from 8-amino-7-oxononanoate I: 2, 2
- pyruvate fermentation to isobutanol (engineered): 2, 5
- heme b biosynthesis IV (Gram-positive bacteria): 2, 5
- NAD biosynthesis III (from nicotinamide): 2, 3
- zymosterol biosynthesis: 2, 3
- glycerol degradation I: 2, 2
- formaldehyde oxidation II (glutathione-dependent): 2, 1
- 3-dehydroquinate biosynthesis I: 2, 2
- UDP-N-acetyl-D-glucosamine biosynthesis I: 2, 3
- L-lysine degradation V: 2, 2
- D-galactose degradation I (Leloir pathway): 2, 3
- nitric oxide biosynthesis I (plants): 2, 5
- ethylene biosynthesis II (microbes): 2, 1
- L-arginine degradation I (arginase pathway): 2, 2
- 4-hydroxyphenylacetate degradation: 2, 3
- 4-aminobutanoate degradation II: 2, 3
- salidroside biosynthesis: 2, 13
- homocysteine and cysteine interconversion: 2, 3
- Biotin metabolism: 2, 2
- 1,5-anhydrofructose degradation: 2, 3
- glucose and glucose-1-phosphate degradation: 2, 3
- beta-alanine biosynthesis II: 2, 2
- taurine biosynthesis I: 2, 2
- L-lysine degradation II (L-pipecolate pathway): 2, 6
- phosphatidylcholine biosynthesis IV: 2, 1
- catecholamine biosynthesis: 2, 3
- betaxanthin biosynthesis (via dopamine): 2, 2
- betaxanthin biosynthesis: 2, 2
- histamine degradation: 2, 5
- amygdalin and prunasin degradation: 2, 6
- 2-deoxy-D-ribose degradation I: 2, 3
- oleate biosynthesis I (plants): 2, 3
- Ether lipid metabolism: 2, 15
- 6-hydroxymethyl-dihydropterin diphosphate biosynthesis II (Methanocaldococcus): 2, 2
- Spodoptera littoralis pheromone biosynthesis: 2, 8
- ubiquinol-6 biosynthesis from 4-hydroxybenzoate (eukaryotic): 2, 2
- selenate reduction: 2, 2
- ferulate and sinapate biosynthesis: 2, 3
- Nitrogen metabolism: 2, 1
- UDP-N-acetyl-D-galactosamine biosynthesis III: 2, 3
- L-dopa and L-dopachrome biosynthesis: 2, 0
- gamma-hexachlorocyclohexane degradation: 2, 0
- ajmaline and sarpagine biosynthesis: 2, 2
- betacyanin biosynthesis (via dopamine): 2, 0
- androstenedione degradation: 2, 2
- Fatty acid degradation: 2, 5
- Biosynthesis of various plant secondary metabolites: 2, 1
- Riboflavin metabolism: 2, 2
- neoxanthin biosynthesis: 2, 0
- fatty acid synthesis: 2, 1
- lysophosphatidic acid synthesis, chloroplast: 2, 1
- phosphatidylethanolamine synthesis, endoplasmic reticulum: 2, 0